Brassinosteroid signaling

Organism: Cucumis melo
Source: Plant Reactome R-CML-5632095; GO: brassinosteroid mediated signaling pathway (GO:0009742)

Inferred computationally, by protein orthology, from the curated rice pathway; names of forms and residue numbers follow that pathway's proteins.

Parent pathway: Hormone signaling, transport, and metabolism; Regulation of seed size

Steps (the source gives no order; links and order are inferred where one step's product is used by another):

Reaction 1: OsBSU is phosphorylated
Reaction: OsBSU => Phosphorylated OsBSU
Location: cytosol
Catalysed by: phosphorylated OsBSK [plasma membrane], protein serine/threonine kinase activity (EC 2.7.11.-)
Where:
  OsBSU = any of LOC103491337, Homologues of OsBSU (LOC_Os12g42310)
  Homologues of OsBSU (LOC_Os12g42310) = any of LOC103491928, LOC103491436
  Phosphorylated OsBSU = any of Homologues of Phospho OsBSU, phospho-MELO3C014413.2 (LOC103491337)
  Homologues of Phospho OsBSU = any of phospho-MELO3C015040.2 (LOC103491928), phospho-MELO3C014522.2 (LOC103491436)
  phospho-MELO3C015040.2 (LOC103491928): with O-phospho-L-serine
  phospho-MELO3C014522.2 (LOC103491436): with O-phospho-L-serine
  phospho-MELO3C014413.2 (LOC103491337): with O-phospho-L-serine
  phosphorylated OsBSK = any of phospho-MELO3C006239.2, Homologues of Phospho BSK1
  phospho-MELO3C006239.2: with O-phospho-L-serine
  Homologues of Phospho BSK1 = any of phospho-MELO3C017012.2, phospho-MELO3C013635.2, phospho-MELO3C026547.2
  phospho-MELO3C017012.2: with O-phospho-L-serine
  phospho-MELO3C013635.2: with O-phospho-L-serine
  phospho-MELO3C026547.2: with O-phospho-L-serine
Next: step 2

Reaction 2: phosphorylated BSU transported to nucleus
Reaction: Phosphorylated OsBSU [cytosol] => Phosphorylated OsBSU [nucleoplasm]
Next: step 3

Reaction 3: Phospho GSK is dephosphorylated
Reaction: phosphorylated Homologues of GSK1 (LOC_Os01g10840) => Homologues of GSK1 (LOC_Os01g10840)
Location: nucleoplasm
Catalysed by: Phosphorylated OsBSU, phosphatase activity (EC 3.1.3)
Where:
  Homologues of GSK1 (LOC_Os01g10840) = any of LOC103490499, MELO3C007207.2
Next: step 5

Reaction 4: Transcription of BZR
Outputs: BZR/BES
Location: nucleoplasm
Where:
  BZR/BES = any of Homologues of BES like (LOC_Os07g39220), LOC103492943
  Homologues of BES like (LOC_Os07g39220) = any of LOC103485023, MELO3C010925.2
Next: step 5, step 9, step 10, step 11, step 12

Reaction 5: BZR/BES is phosphorylated
Reaction: BZR/BES => phosphoprylated BZR/BES
Location: nucleoplasm
Catalysed by: Homologues of GSK1 (LOC_Os01g10840), protein serine/threonine kinase activity (EC 2.7.11.-)
Activators (+): 14-3-3/Phosphorylated BZR complex [cytosol]
Where:
  phosphoprylated BZR/BES = any of Homologues of Phospho BES, phospho-MELO3C016121.2 (LOC103492943)
  Homologues of Phospho BES = any of phospho-MELO3C007804.2 (LOC103485023), phospho-MELO3C010925.2
  phospho-MELO3C007804.2 (LOC103485023): with O-phospho-L-serine
  phospho-MELO3C010925.2: with O-phospho-L-serine
  phospho-MELO3C016121.2 (LOC103492943): with O-phospho-L-serine
  14-3-3/Phosphorylated BZR complex = complex of 14-3-3, phosphoprylated BZR/BES
  14-3-3 = any of LOC103495723, LOC103503670
Next: step 6, step 8

Reaction 6: Phosphorylated BZR/BES transportd to the cytosol
Reaction: phosphoprylated BZR/BES [nucleoplasm] => phosphoprylated BZR/BES [cytosol]
Next: step 7

Reaction 7: 14-3-3 retains Phospho BZR/BES in cytosol
Reaction: 14-3-3 + phosphoprylated BZR/BES => 14-3-3/Phosphorylated BZR complex
Location: cytosol
Inhibitors (-): 14-3-3/Phospho BKI1 complex
Where:
  14-3-3/Phospho BKI1 complex = complex of 14-3-3, Ghost homologue of Phospho BKI1
Next: step 5

Reaction 8: Phospho BZR/BES is dephosphorylated
Reaction: phosphoprylated BZR/BES => BZR/BES
Location: nucleoplasm
Catalysed by: PP2A, phosphoprotein phosphatase activity (EC 3.1.3.55)
Where:
  PP2A = any of LOC103488787, Homologues of PP2A-like (LOC_Os02g13110), Homologues of PP2A-like (LOC_Os03g62730), MELO3C013124.2, Homologues of PP2A-like (LOC_Os10g33680), Homologues of PP2A1 (LOC_Os06g36770), Homologues of PP2A2 (LOC_Os03g59060)
  Homologues of PP2A-like (LOC_Os02g13110) = any of LOC103490009, LOC103500741
  Homologues of PP2A-like (LOC_Os03g62730) = any of LOC103485509, LOC103487748
  Homologues of PP2A-like (LOC_Os10g33680) = any of LOC103485877, LOC103499427
  Homologues of PP2A1 (LOC_Os06g36770) = any of MELO3C012042.2, LOC103502598
  Homologues of PP2A2 (LOC_Os03g59060) = any of MELO3C008991.2, LOC103491583
Next: step 5, step 9, step 10, step 11, step 12

Reaction 9: Transcription of DLT
Outputs: LOC103490990
Location: nucleoplasm
Inhibitors (-): BZR/BES

Reaction 10: BZR recruits TPR
Reaction: BZR/BES + TPL/TPR => BZR/TPR
Location: nucleoplasm
Where:
  TPL/TPR = any of MELO3C004208.2, MELO3C017848.2
  BZR/TPR = complex of BZR/BES, TPL/TPR

Reaction 11: BZR interacts with PIF4
Reaction: BZR/BES + MELO3C026410.2 => BZR/PIF4
Location: nucleoplasm
Where:
  BZR/PIF4 = complex of BZR/BES, MELO3C026410.2

Reaction 12: BIM1 like interacts with BZR
Reaction: Homologues of BIM1 like + BZR/BES => BZR/BIM1
Location: nucleoplasm
Where:
  Homologues of BIM1 like = any of MELO3C002057.2, LOC103494074
  BZR/BIM1 = complex of Homologues of BIM1 like, BZR/BES

Members (32): LOC103485023, LOC103485509, LOC103485877, LOC103487748, LOC103488787, LOC103490009, LOC103490499, LOC103490990, LOC103491337, LOC103491436, LOC103491583, LOC103491928, LOC103492943, LOC103494074, LOC103495723, LOC103499427, LOC103500741, LOC103502598, LOC103503670, MELO3C002057.2, MELO3C004208.2, MELO3C006239.2, MELO3C007207.2, MELO3C008991.2, MELO3C010925.2, MELO3C012042.2, MELO3C013124.2, MELO3C013635.2, MELO3C017012.2, MELO3C017848.2, MELO3C026410.2, MELO3C026547.2